One subsystem of KBase model GCF_000195935.2, a genome-scale metabolic model of Pyrococcus abyssi GE5: 10 reactions.
The model file names no subsystems; reactions are grouped by the subsystem or pathway that their identifiers have in BiGG, VMH, KEGG or MetaCyc, so a group may be only a fragment of its pathway.

1. LPS heptose kinase I (LPS core synthesis)
   ATP + heptosyl-heptosyl-kdo2-lipidA => ADP + 4 H+ + phospho-heptosyl-heptosyl-kdo2-lipidA  (cytosol)

2. heptosyltransferase III (LPS core synthesis)
   ADP-L-glycero-D-manno-heptose + phospho-heptosyl-heptosyl-kdo2-lipidA => ADP + heptosyl-phospho-heptosyl-heptosyl-kdo2-lipidA  (cytosol)

3. LPS heptose kinase II (LPS core synthesis)
   ATP + heptosyl-phospho-heptosyl-heptosyl-kdo2-lipidA => ADP + H+ + phospho-heptosyl-phospho-heptosyl-heptosyl-kdo2-lipidA  (cytosol)

4. 3-deoxy-D-manno-octulosonic acid transferase III (LPS core biosynthesis)
   CMP-KDO + phospho-heptosyl-phospho-heptosyl-heptosyl-kdo2-lipidA => CMP + H+ + kdo-phospho-heptosyl-phospho-heptosyl-heptosyl-kdo2-lipidA  (cytosol)

5. rhamnosyltransferase I (LPS core biosynthesis)
   4 H+ + dTDP-rhamnose + kdo-phospho-heptosyl-phospho-heptosyl-heptosyl-kdo2-lipidA => dTDP + inner core oligosaccharide lipid A  (cytosol)

6. glucosyltransferase I (LPS core synthesis)
   UDP-glucose + inner core oligosaccharide lipid A => UDP + 4 H+ + glucosyl-inner core oligosaccharide lipid A  (cytosol)

7. galactosyltransferase I (LPS core synthesis)
   UDP-glucose + glucosyl-inner core oligosaccharide lipid A => UDP + galactosyl-glucosyl-inner core oligosaccharide lipid A  (cytosol)

8. glucosyltransferase II (LPS core synthesis)
   UDP-glucose + galactosyl-glucosyl-inner core oligosaccharide lipid A => UDP + glucosyl-galactosyl-glucosyl-inner core oligosaccharide lipid A  (cytosol)

9. glucosyltransferase III (LPS core synthesis)
   UDP-glucose + glucosyl-galactosyl-glucosyl-inner core oligosaccharide lipid A => UDP + glucosyl-glucosyl-galactosyl-glucosyl-inner core oligosaccharide lipid A  (cytosol)

10. heptosyltransferase IV (LPS core synthesis)
   ADP-L-glycero-D-manno-heptose + glucosyl-glucosyl-galactosyl-glucosyl-inner core oligosaccharide lipid A => ADP + core oligosaccharide lipid A  (cytosol)

Subsystem: Lipopolysaccharide Biosynthesis / Recycling